Adenosylcobalamin biosynthesis in Marinilabilia rubra

Class: Cofactor biosynthesis. Proteins placed by automatic annotation (unreviewed entries).

Sub-pathway: cob(II)yrinate a,c-diamide from sirohydrochlorin (anaerobic route)
Step 6 of 10: cobalt-precorrin-5B (C(1))-methyltransferase (EC 2.1.1.195). Genes: cbiD (DDZ16_15885, A0A2U2B5R2)
  Co-precorrin-5B + S-adenosyl-L-methionine = Co-precorrin-6A + S-adenosyl-L-homocysteine [RHEA:26285]
Step 10 of 10: cobyrinate a,c-diamide synthase (glutamine-hydrolyzing) (EC 6.3.5.11). Genes: cbiA (DDZ16_15910, A0A2U2B5U7)
  cob(II)yrinate + 2 L-glutamine + 2 ATP + 2 H2O = cob(II)yrinate a,c diamide + 2 L-glutamate + 2 ADP + 2 phosphate + 2 H(+) [RHEA:26289]

Sub-pathway: adenosylcobalamin from cob(II)yrinate a,c-diamide
Step 2 of 7: corrinoid adenosyltransferase (EC 2.5.1.17). Genes: DDZ16_15225 (A0A2U2B6B9)
  2 cob(II)alamin + reduced [electron-transfer flavoprotein] + 2 ATP = 2 adenosylcob(III)alamin + 2 triphosphate + oxidized [electron-transfer flavoprotein] + 3 H(+) [RHEA:28671]
  2 cob(II)yrinate a,c diamide + reduced [electron-transfer flavoprotein] + 2 ATP = 2 adenosylcob(III)yrinate a,c-diamide + 2 triphosphate + oxidized [electron-transfer flavoprotein] + 3 H(+) [RHEA:11528]
Step 5 of 7: adenosylcobinamide-phosphate guanylyltransferase (EC 2.7.7.62); adenosylcobinamide kinase (EC 2.7.1.156). Genes: DDZ16_15915 (A0A2U2B5V4)
  adenosylcob(III)inamide phosphate + GTP + H(+) = adenosylcob(III)inamide-GDP + diphosphate [RHEA:22712]
  adenosylcob(III)inamide + GTP = adenosylcob(III)inamide phosphate + GDP + H(+) [RHEA:15765]
  adenosylcob(III)inamide + ATP = adenosylcob(III)inamide phosphate + ADP + H(+) [RHEA:15769]
Step 7 of 7: adenosylcobinamide-GDP ribazoletransferase (EC 2.7.8.26). Genes: cobS (DDZ16_15925, A0A2U2B5T2)
  alpha-ribazole + adenosylcob(III)inamide-GDP = adenosylcob(III)alamin + GMP + H(+) [RHEA:16049]
  alpha-ribazole 5'-phosphate + adenosylcob(III)inamide-GDP = adenosylcob(III)alamin 5'-phosphate + GMP + H(+) [RHEA:23560]

Not placed at a step:
Other members. Genes: DDZ16_15895 (A0A2U2B5Q3), cobJ (DDZ16_15900, A0A2U2B5Q8), cobQ (DDZ16_15945, A0A2U2B5R3), cobD (DDZ16_15935, A0A2U2B5S3)
